XMP biosynthesis via salvage pathway in Phaeovulum veldkampii DSM 11550

Class: Purine metabolism. Proteins placed by automatic annotation (unreviewed entries).

Sub-pathway: XMP from xanthine
Step 1 of 1: xanthine phosphoribosyltransferase (EC 2.4.2.22); hypoxanthine phosphoribosyltransferase (EC 2.4.2.8). Genes: gpt (C5F46_05265, A0A2T4JKQ3)
  XMP + diphosphate = xanthine + 5-phospho-alpha-D-ribose 1-diphosphate [RHEA:10800]
  IMP + diphosphate = hypoxanthine + 5-phospho-alpha-D-ribose 1-diphosphate [RHEA:17973]
  GMP + diphosphate = guanine + 5-phospho-alpha-D-ribose 1-diphosphate [RHEA:25424]
